MapMan bin: Protein modification > lipidation > glycophosphatidylinositol (GPI) anchor addition > GPI pre-assembly > GPI N-acetylglucosamine transferase complex > component PIG-A
Species: Sequoiadendron giganteum
Database: MapMan bin assignment (PLAZA 5.0)
Identifier: 18.3.4.1.1.1
Parent bin: Protein modification > lipidation > glycophosphatidylinositol (GPI) anchor addition > GPI pre-assembly > GPI N-acetylglucosamine transferase complex

Genes assigned to this bin (1):
- SEGI_40785
